Pathway: C5-Branched dibasic acid metabolism - Paucilactobacillus oligofermentans
KEGG pathway lol00660
Organism: Paucilactobacillus oligofermentans (Prokaryotes > Bacteria > Bacilli > Paucilactobacillus)
The steps and any description are KEGG's general ones. This genome's genes are matched to them by orthology.
Class: Metabolism > Carbohydrate metabolism

[Reactions]
  Pyruvate => (S)-2-Acetolactate. (S)-2-Acetolactate + CO2 <=> 2 Pyruvate (R00226, EC 2.2.1.6). Catalysed by acetolactate synthase I/II/III large subunit: alsS (LACOL_0671).
  (S)-2-Acetolactate => (R)-Acetoin. (S)-2-Acetolactate <=> (R)-Acetoin + CO2 (R02948, EC 4.1.1.5). Catalysed by acetolactate decarboxylase: alsD (LACOL_0672).
